Menaquinone biosynthesis in Mycobacterium sinensis

Class: Quinol/quinone metabolism. Proteins placed by automatic annotation (unreviewed entries).

Sub-pathway: menaquinol from 1,4-dihydroxy-2-naphthoate
Step 1 of 2: 1,4-dihydroxy-2-naphthoate polyprenyltransferase (EC 2.5.1.74). Genes: menA (JDM601_0531, F5Z1N0)
  an all-trans-polyprenyl diphosphate + 1,4-dihydroxy-2-naphthoate + H(+) = a 2-demethylmenaquinol + CO2 + diphosphate [RHEA:26478]
Step 2 of 2: demethylmenaquinone methyltransferase (EC 2.1.1.163). Genes: menG (JDM601_0552, F5Z1Q1)
  a 2-demethylmenaquinol + S-adenosyl-L-methionine = a menaquinol + S-adenosyl-L-homocysteine + H(+) [RHEA:42640]

Not placed at a step:
Member: o-succinylbenzoate synthase (EC 4.2.1.113). Genes: menC (JDM601_0545, F5Z1P4)
  (1R,6R)-6-hydroxy-2-succinyl-cyclohexa-2,4-diene-1-carboxylate = 2-succinylbenzoate + H2O [RHEA:10196]
Member: 2-succinyl-5-enolpyruvyl-6-hydroxy-3-cyclohexene-1-carboxylic-acid synthase (EC 2.2.1.9). Genes: menD (JDM601_0549, F5Z1P8)
  isochorismate + 2-oxoglutarate + H(+) = 5-enolpyruvoyl-6-hydroxy-2-succinyl-cyclohex-3-ene-1-carboxylate + CO2 [RHEA:25593]
Member: 1,4-dihydroxy-2-naphthoyl-CoA synthase (EC 4.1.3.36). Genes: menB (JDM601_0541, F5Z1P0)
  2-succinylbenzoyl-CoA + H(+) = 1,4-dihydroxy-2-naphthoyl-CoA + H2O [RHEA:26562]
